Ribosome - Dermabacter jinjuensis
KEGG pathway djj03010
Organism: Dermabacter jinjuensis (Prokaryotes > Bacteria > Actinomycetota > Dermabacter)
The steps and any description are KEGG's general ones. This genome's genes are matched to them by orthology.
Class: Genetic Information Processing > Translation

## Genes
* COP05_03265: 16S ribosomal RNA [K01977]
* COP05_06345: 16S ribosomal RNA [K01977]
* COP05_09910: 16S ribosomal RNA [K01977]
* COP05_03270: 23S ribosomal RNA [K01980]
* COP05_06340: 23S ribosomal RNA [K01980]
* COP05_09905: 23S ribosomal RNA [K01980]
* rrf (COP05_03275): 5S ribosomal RNA [K01985]
* rrf (COP05_03280): 5S ribosomal RNA [K01985]
* rrf (COP05_06335): 5S ribosomal RNA [K01985]
* rrf (COP05_09900): 5S ribosomal RNA [K01985]
* COP05_05215: 30S ribosomal protein S1 [K02945]
* rpsB (COP05_02765): 30S ribosomal protein S2 [K02967]
* COP05_08185: 30S ribosomal protein S3 [K02982]
* COP05_05660: 30S ribosomal protein S4 [K02986]
* COP05_08110: 30S ribosomal protein S5 [K02988]
* COP05_00450: 30S ribosomal protein S6 [K02990]
* COP05_08240: 30S ribosomal protein S7 [K02992]
* COP05_08125: 30S ribosomal protein S8 [K02994]
* COP05_07965: 30S ribosomal protein S9 [K02996]
* COP05_08220: 30S ribosomal protein S10 [K02946]
* COP05_08065: 30S ribosomal protein S11 [K02948]
* COP05_08245: 30S ribosomal protein S12 [K02950]
* COP05_08070: 30S ribosomal protein S13 [K02952]
* COP05_08130: type Z 30S ribosomal protein S14 [K02954]
* COP05_02865: 30S ribosomal protein S15 [K02956]
* COP05_02680: 30S ribosomal protein S16 [K02959]
* COP05_08170: 30S ribosomal protein S17 [K02961]
* rpsR (COP05_00460): 30S ribosomal protein S18 [K02963]
* COP05_08195: 30S ribosomal protein S19 [K02965]
* COP05_05985: 30S ribosomal protein S20 [K02968]
* COP05_08305: 50S ribosomal protein L1 [K02863]
* COP05_08200: 50S ribosomal protein L2 [K02886]
* COP05_08210: 50S ribosomal protein L4 [K02926]
* COP05_08135: 50S ribosomal protein L5 [K02931]
* COP05_10680: 50S ribosomal protein L5 [K02931]
* COP05_08120: 50S ribosomal protein L6 [K02933]
* COP05_00465: 50S ribosomal protein L9 [K02939]
* COP05_08285: 50S ribosomal protein L10 [K02864]
* rplK (COP05_08310): 50S ribosomal protein L11 [K02867]
* COP05_08280: 50S ribosomal protein L7/L12 [K02935]
* COP05_07970: 50S ribosomal protein L13 [K02871]
* COP05_08145: 50S ribosomal protein L14 [K02874]
* COP05_08100: 50S ribosomal protein L15 [K02876]
* COP05_08180: 50S ribosomal protein L16 [K02878]
* COP05_08055: 50S ribosomal protein L17 [K02879]
* COP05_08115: 50S ribosomal protein L18 [K02881]
* COP05_02710: 50S ribosomal protein L19 [K02884]
* COP05_03200: 50S ribosomal protein L20 [K02887]
* rplU (COP05_04690): 50S ribosomal protein L21 [K02888]
* COP05_08190: 50S ribosomal protein L22 [K02890]
* COP05_08205: 50S ribosomal protein L23 [K02892]
* COP05_08140: 50S ribosomal protein L24 [K02895]
* COP05_06405: 50S ribosomal protein L25 [K02897]
* COP05_04695: 50S ribosomal protein L27 [K02899]
* rpmB (COP05_04615): 50S ribosomal protein L28 [K02902]
* COP05_08175: 50S ribosomal protein L29 [K02904]
* COP05_08105: 50S ribosomal protein L30 [K02907]
* COP05_04220: 50S ribosomal protein L31 [K02909]
* rpmF (COP05_06460): 50S ribosomal protein L32 [K02911]
* rpmG (COP05_03330): 50S ribosomal protein L33 [K02913]
* COP05_00375: 50S ribosomal protein L34 [K02914]
* COP05_03195: 50S ribosomal protein L35 [K02916]
* COP05_08075: 50S ribosomal protein L36 [K02919]
